Target: Rpl22
Organism: Mus musculus (translated from human by orthology)
Evidence: text mining, prediction, high-throughput screens or automatic expansion of pathway diagrams; not curated as such by hand
Identifier: P67984
Protein name: Large ribosomal subunit protein eL22

Text-mined or predicted regulation:
1. Ctcf (Transcriptional repressor CTCF) regulates transcription of Rpl22 [PAZAR, DoRothEA confidence D; PMID 21795385]
2. Ets1 (Protein C-ets-1) regulates transcription of Rpl22 [PAZAR, DoRothEA confidence D; PMID 20019798]
3. Kmt2a (Histone-lysine N-methyltransferase 2A) induces transcription of Rpl22 [ExTRI; PMID 20854876]
4. Mitf (Microphthalmia-associated transcription factor) regulates transcription of Rpl22 [PAZAR, DoRothEA confidence D; PMID 21258399]
5. Transcription factors without a cited paper, each regulates transcription of Rpl22: Ep300, Srf [ENCODE-proximal]; Foxk1 [IntAct, DoRothEA confidence D]; Spi1, Tfap2c [PAZAR, DoRothEA confidence D]; Zfx [JASPAR, ReMap, DoRothEA confidence C]